MapMan bin: Solute transport > carrier-mediated transport > IT-type transporter superfamily > citrate-metal transporter
Species: Solanum tuberosum
Database: MapMan bin assignment (Mercator4 v7, UniTato)
Identifier: 24.2.6.1
Parent bin: Solute transport > carrier-mediated transport > IT-type transporter superfamily

Genes assigned to this bin (3):
- Soltu.DM.03G018060
- Soltu.DM.03G018070
- Soltu.DM.06G013250
